Galactose metabolism in Kutzneria kofuensis

Class: Carbohydrate metabolism. Proteins placed by automatic annotation (unreviewed entries).

Member: UDP-glucose--hexose-1-phosphate uridylyltransferase (EC 2.7.7.12). Genes: BJ998_003171 (A0A7W9KG23)
  alpha-D-galactose 1-phosphate + UDP-alpha-D-glucose = alpha-D-glucose 1-phosphate + UDP-alpha-D-galactose [RHEA:13989]
Member: UDP-glucose 4-epimerase (EC 5.1.3.2). Genes: BJ998_005671 (A0A7W9KL61)
  UDP-alpha-D-glucose = UDP-alpha-D-galactose [RHEA:22168]
